# N-metabolism > ammonia metabolism > glutamate synthase > ferredoxin dependent

Organism: Chlamydomonas reinhardtii
Source: MapMan bin assignment (MapMan 3, JGI v5.5)

Genes assigned to this bin (1):
- CHLRE_12g514050v5 (uncharacterized protein)

Identifier: 12.2.1.1
Parent bin: N-metabolism > ammonia metabolism > glutamate synthase
